Putrescine biosynthesis II

Organism: Eragrostis tef
Source: Plant Reactome R-ETE-1119304; GO: obsolete putrescine biosynthetic process from arginine (GO:0033388)

Inferred computationally, by protein orthology, from the curated rice pathway; names of forms and residue numbers follow that pathway's proteins.

Parent pathway: Amine and polyamine biosynthesis

Steps in order:

1. Arginine decarboxylase
L-Arg → CO2 + AGM
Takes place in: cytosol
Catalyst: Homologues of pyridoxal-dependent decarboxylase protein (LOC_OS06G04070.1), arginine decarboxylase activity (EC 4.1.1.19)
Where:
  L-Arg = L-argininium(1+)
  AGM = agmatinium(2+)
  Homologues of pyridoxal-dependent decarboxylase protein (LOC_OS06G04070.1) = any of Et_2A_018126, Et_2B_022169
Leads to: step 2

2. Agmatine deiminase
AGM + H2O → NH3 + N-Carbamoylputrescine
Takes place in: cytosol
Catalyst: Et_7A_051254, agmatine deiminase activity (EC 3.5.3.12)
Leads to: step 3

3. N-carbamoylputrescine amidase
N-Carbamoylputrescine + H2O → Putrescine + CO2 + NH3
Takes place in: cytosol
Catalyst: Homologues of N-carbamoylputrescine amidase (LOC_OS02G33080.1), N-carbamoylputrescine amidase activity (EC 3.5.1.53)
Where:
  Putrescine = 1,4-butanediammonium
  Homologues of N-carbamoylputrescine amidase (LOC_OS02G33080.1) = any of Et_1B_010514, Et_1A_005628
Leads on, in another pathway, to: Spermidine synthase (in Spermidine biosynthesis)

Members (5): Et_1A_005628, Et_1B_010514, Et_2A_018126, Et_2B_022169, Et_7A_051254